# Nitrotoluene degradation - Prosthecochloris aestuarii
KEGG pathway paa00633
Organism: Prosthecochloris aestuarii (Prokaryotes > Bacteria > Chlorobiota > Prosthecochloris)
The steps and any description are KEGG's general ones. This genome's genes are matched to them by orthology.
Class: Metabolism > Xenobiotics biodegradation and metabolism

[Reactions]
Trinitrotoluene => 4-Hydroxylamino-2,6-dinitrotoluene. Trinitrotoluene + 2 NADPH + 2 H+ <=> 4-Hydroxylamino-2,6-dinitrotoluene + 2 NADP+ + H2O (R08014, EC 1.-.-.-). Catalysed by N-ethylmaleimide reductase: Paes_1883.
2,4-Diamino-6-nitrotoluene <=> 2,4-Diamino-6-hydroxylaminotoluene (R08034, EC 1.12.99.6). Catalysed by hydrogenase large subunit: Paes_0854; hydrogenase small subunit: Paes_0853.
2,4-Diamino-6-hydroxylaminotoluene <=> 2,4,6-Triaminotoluene (R08035, EC 1.8.1.22). Catalysed by dissimilatory sulfite reductase alpha subunit: Paes_0029; dissimilatory sulfite reductase beta subunit: Paes_0030; dissimilatory sulfite reductase flavoprotein subunit: Paes_0031.
Trinitrotoluene => 4-Hydroxylamino-2,6-dinitrotoluene. Trinitrotoluene + 2 NADH + 2 H+ <=> 4-Hydroxylamino-2,6-dinitrotoluene + 2 NAD+ + H2O (R08017, EC 1.-.-.-). Catalysed by N-ethylmaleimide reductase: Paes_1883.
Trinitrotoluene => 2-Hydroxylamino-4,6-dinitrotoluene. Trinitrotoluene + 2 NADH + 2 H+ <=> 2-Hydroxylamino-4,6-dinitrotoluene + 2 NAD+ + H2O (R08042, EC 1.-.-.-). Catalysed by N-ethylmaleimide reductase: Paes_1883.
